Tyrosine metabolism - Betaproteobacteria bacterium GR16-43
KEGG pathway beba00350
Organism: Betaproteobacteria bacterium GR16-43 (Prokaryotes > Bacteria > Betaproteobacteria > unclassified Betaproteobacteria)
Projected from a reference pathway through KEGG orthologs, so not all of it need apply to this organism.
Class: Metabolism > Amino acid metabolism

Tyrosine degradation, tyrosine => homogentisate (module M00044, partly present):
Step 1: L-Tyrosine <=> 3-(4-Hydroxyphenyl)pyruvate. L-Tyrosine + 2-Oxoglutarate <=> 3-(4-Hydroxyphenyl)pyruvate + L-Glutamate (R00734, EC 2.6.1.1, 2.6.1.9). Catalysed by aspartate aminotransferase: BWI17_15790; histidinol-phosphate aminotransferase: BWI17_08625, BWI17_13655.
Step 2: 3-(4-Hydroxyphenyl)pyruvate => Homogentisate. 3-(4-Hydroxyphenyl)pyruvate + Oxygen <=> Homogentisate + CO2 (R02521, EC 1.13.11.27). Catalysed by 4-hydroxyphenylpyruvate dioxygenase: BWI17_06750, BWI17_09655.
Step 3: Homogentisate => 4-Maleylacetoacetate. Homogentisate + Oxygen <=> 4-Maleylacetoacetate (R02519, EC 1.13.11.5). Catalysed by homogentisate 1,2-dioxygenase: BWI17_09660.
Step 4: 4-Maleylacetoacetate <=> 4-Fumarylacetoacetate (R03181, EC 5.2.1.2). Catalysed by maleylacetoacetate isomerase: BWI17_12170.
Step 5: 4-Fumarylacetoacetate => Acetoacetate + Fumarate. Acetoacetate + Fumarate <=> 4-Fumarylacetoacetate + H2O (R01364, EC 3.7.1.2). Catalysed by fumarylacetoacetate (FAA) hydrolase: BWI17_09665.

Further reactions:
3-Fumarylpyruvate => Pyruvate + Fumarate. 3-Fumarylpyruvate + H2O <=> Fumarate + Pyruvate (R01085, EC 3.7.1.20). Catalysed by fumarylpyruvate hydrolase: BWI17_02810.
Succinate semialdehyde => Succinate. Succinate semialdehyde + NAD+ + H2O <=> Succinate + NADH + H+ (R00713, EC 1.2.1.16). Catalysed by succinate-semialdehyde dehydrogenase / glutarate-semialdehyde dehydrogenase: gabD (BWI17_09725), BWI17_10225.
Succinate semialdehyde => Succinate. Succinate semialdehyde + NADP+ + H2O <=> Succinate + NADPH + H+ (R00714, EC 1.2.1.16, 1.2.1.79). Catalysed by succinate-semialdehyde dehydrogenase / glutarate-semialdehyde dehydrogenase: gabD, BWI17_10225.
3,4-Dihydroxyphenylethyleneglycol <=> 3,4-Dihydroxymandelaldehyde. 3,4-Dihydroxyphenylethyleneglycol + NAD+ <=> 3,4-Dihydroxymandelaldehyde + NADH + H+ (R04880, EC 1.1.1.1). Catalysed by S-(hydroxymethyl)glutathione dehydrogenase / alcohol dehydrogenase: BWI17_18685.
